Organism: Thauera aromatica K172. Proteins placed by automatic annotation (unreviewed entries).

Sub-pathway: menaquinol from 1,4-dihydroxy-2-naphthoate
Step 2 of 2: demethylmenaquinone methyltransferase (EC 2.1.1.163); 2-methoxy-6-polyprenyl-1,4-benzoquinol methylase (EC 2.1.1.201). Genes: ubiE (Tharo_0121, A0A2R4BIL0)
  a 2-demethylmenaquinol + S-adenosyl-L-methionine = a menaquinol + S-adenosyl-L-homocysteine + H(+) [RHEA:42640]
  a 2-methoxy-6-(all-trans-polyprenyl)benzene-1,4-diol + S-adenosyl-L-methionine = a 5-methoxy-2-methyl-3-(all-trans-polyprenyl)benzene-1,4-diol + S-adenosyl-L-homocysteine + H(+) [RHEA:28286]

Not placed at a step:
Other members. Genes: Tharo_3197 (A0A2R4BRW0)

Pathway: menaquinone biosynthesis (quinol/quinone metabolism) in Thauera aromatica K172.
